Homomethionine biosynthesis in Physcomitrium patens

Organism: Physcomitrium patens. PlantSEED functional roles with their genes and reactions; genes were assigned by protein similarity to curated Arabidopsis enzymes.

2-oxo-5-methylthiopentanoate transaminase (EC 2.6.1.-)
  genes: Phpat.003G055900.1, Phpat.010G050200.1
  8-Methylthio-2-octanoic acid + Amino-Acids-20 <=> Tetrahomomethionine + 2-Oxo-carboxylates
  10-Methylthio-2-decanoic acid + Amino-Acids-20 <=> Hexahomomethionine + 2-Oxo-carboxylates
  2-Oxo-6-methylthiohexanoic acid + Amino-Acids-20 <=> Dihomomethionine + 2-Oxo-carboxylates
  9-Methylthio-2-nonanoic acid + Amino-Acids-20 <=> Pentahomomethionine + 2-Oxo-carboxylates
  2-Oxo-7-methylthioheptanoic acid + Amino-Acids-20 <=> Trihomomethionine + 2-Oxo-carboxylates
  2-Oxo-5-methylthiopentanoic acid + Amino-Acids-20 <=> Homomethionine + 2-Oxo-carboxylates

Class: Amino acids; Specialized metabolism

MetaCyc pathways covered: L-homomethionine biosynthesis; aliphatic glucosinolate biosynthesis, side chain elongation cycle